One subsystem of EMBL GEMs Bacillus azotoformans LMG 9581, a genome-scale metabolic model of Bacillus azotoformans LMG 9581: 3 reactions and 1 gene.
The model file names no subsystems; reactions are grouped by the subsystem or pathway that their identifiers have in BiGG, VMH, KEGG or MetaCyc, so a group may be only a fragment of its pathway.

1. Glycerate kinase, EC 2.7.1.31
   ATP + (R)-Glycerate → 3-Phospho-D-glycerate + ADP + H+  (cytosol)

2. Glycolate dehydrogenase (NAD), EC 1.1.1.79
   Glyoxylate + H+ + Nicotinamide adenine dinucleotide - reduced → Glycolate + Nicotinamide adenine dinucleotide  (cytosol)
   Genes: P9E47_RS15330 [WP_003332073_1]

3. Glycolate dehydrogenase (NADP), EC 1.1.1.79
   Glyoxylate + H+ + Nicotinamide adenine dinucleotide phosphate - reduced → Glycolate + Nicotinamide adenine dinucleotide phosphate  (cytosol)
   Genes: P9E47_RS15330 [WP_003332073_1]

Subsystem: Glyoxylate Metabolism